Organism: Oryctes borbonicus. Proteins placed by automatic annotation (unreviewed entries).

Other members. Genes: AMK59_7681 (A0A0T6AWV9)

Pathway: protein lipoylation via exogenous pathway (protein modification) in Oryctes borbonicus.
